Fatty acid biosynthesis in Companilactobacillus paralimentarius DSM 13238 = JCM 10415

Class: Lipid metabolism. Proteins placed by automatic annotation (unreviewed entries).

Other members. Genes: acpP (FD33_GL002160, A0A0R1PMH5)
